Glutathione metabolism - Campylobacter concisus 13826
KEGG pathway cco00480
Organism: Campylobacter concisus 13826 (Prokaryotes > Bacteria > Campylobacterota > Campylobacter)
Genes are placed on KEGG's reference pathway by orthology. The organism may not use every step.
Class: Metabolism > Metabolism of other amino acids

[Reactions]
  Cys-Gly => Glycine + L-Cysteine. Cys-Gly + H2O <=> L-Cysteine + Glycine (R00899, EC 3.4.11.1, 3.4.13.-). Catalysed by leucyl aminopeptidase: CCC13826_1606; dipeptidase D: CCC13826_2067.
  R-S-Cysteinylglycine => S-Substituted L-cysteine + Glycine. R-S-Cysteinylglycine + H2O <=> S-Substituted L-cysteine + Glycine (R04951, EC 3.4.11.1, 3.4.13.-). Catalysed by leucyl aminopeptidase: CCC13826_1606; dipeptidase D: CCC13826_2067.
  NADP+ => NADPH. Isocitrate + NADP+ <=> 2-Oxoglutarate + CO2 + NADPH + H+ (R00267, EC 1.1.1.42). Catalysed by isocitrate dehydrogenase: icd (CCC13826_1088).
